# Glycine, serine and threonine metabolism - Candidatus Chlamydia sanziniae
KEGG pathway csaz00260
Organism: Candidatus Chlamydia sanziniae (Prokaryotes > Bacteria > Chlamydiota > Chlamydia)
Derived from the reference map by orthology, which does not show that the pathway is active here.
Class: Metabolism > Amino acid metabolism

Serine is derived from 3-phospho-D-glycerate, an intermediate of glycolysis, and glycine is derived from serine. Threonine is an essential amino acid, which animals cannot synthesize. In bacteria and plants, threonine is derived from aspartate.

Reactions:
* L-Aspartate => 4-Phospho-L-aspartate. ATP + L-Aspartate <=> ADP + 4-Phospho-L-aspartate (R00480, EC 2.7.2.4). Catalysed by aspartate kinase: Cs308_0671.
* 4-Phospho-L-aspartate => L-Aspartate 4-semialdehyde. L-Aspartate 4-semialdehyde + Orthophosphate + NADP+ <=> 4-Phospho-L-aspartate + NADPH + H+ (R02291, EC 1.2.1.11). Catalysed by aspartate-semialdehyde dehydrogenase: Cs308_0670.
* Glycine <=> L-Serine. 5,10-Methylenetetrahydrofolate + Glycine + H2O <=> Tetrahydrofolate + L-Serine (R00945, EC 2.1.2.1). Catalysed by glycine hydroxymethyltransferase: Cs308_0145.
* Dihydrolipoylprotein => Lipoylprotein. Dihydrolipoylprotein + NAD+ <=> Lipoylprotein + NADH + H+ (R03815, EC 1.8.1.4). Catalysed by dihydrolipoyl dehydrogenase: Cs308_0459.
* L-Serine => Phosphatidylserine. CDP-diacylglycerol + L-Serine <=> CMP + Phosphatidylserine (R01800, EC 2.7.8.8). Catalysed by CDP-diacylglycerol---serine O-phosphatidyltransferase: Cs308_0602.
* 2-Phospho-D-glycerate <=> 3-Phospho-D-glycerate (R01518, EC 5.4.2.11). Catalysed by 2,3-bisphosphoglycerate-dependent phosphoglycerate mutase: Cs308_0487.

Other genes on the map:
* Cs308_0996: glycine cleavage system H protein [K02437]
